Nucleotides and nucleic acids in Anaerobacillus arseniciselenatis DSM 15340
Subsystem of EMBL GEMs Anaerobacillus arseniciselenatis DSM 15340, a genome-scale metabolic model of Anaerobacillus arseniciselenatis DSM 15340. It holds 9 reactions and 7 genes.
The model file names no subsystems; reactions are grouped by the subsystem or pathway that their identifiers have in BiGG, VMH, KEGG or MetaCyc, so a group may be only a fragment of its pathway.

reaction | equation | compartment | EC | gene rule | PMID
Deoxycytidine kinase | ATP + Deoxycytidine => ADP + DCMP + H+ | cytosol | 2.7.1.145, 2.7.1.213, 2.7.1.74 | WP_071311684.1 | -
Deoxyinosine kinase | ATP + Deoxyinosine => ADP + DIMP | cytosol | - | WP_071311683.1 | -
NAD kinase  GTP | GTP + NAD+ => GDP + H+ + NADP+ | cytosol | 2.7.1.23 | WP_071313881.1 | -
NAD kinase  dATP | DATP + NAD+ => DADP + H+ + NADP+ | cytosol | 2.7.1.23 | WP_071313881.1 | -
NAD kinase  dGTP | DGTP + NAD+ => DGDP + H+ + NADP+ | cytosol | 2.7.1.23 | WP_071313881.1 | -
NAD kinase  dCTP | DCTP + NAD+ => DCDP + H+ + NADP+ | cytosol | 2.7.1.23 | WP_071313881.1 | -
NAD kinase  dTTP | DTTP + NAD+ => DTDP + H+ + NADP+ | cytosol | 2.7.1.23 | WP_071313881.1 | -
Phosphoribosylformylglycinamidine synthase | ATP + N2-Formyl-N1-(5-phospho-D-ribosyl)glycinamide + L-Glutamine + H2O => ADP + 2-(Formamido)-N1-(5-phospho-D-ribosyl)acetamidine + L-Glutamate + 2 H+ + Phosphate | cytosol | 6.3.5.3 | WP_071312866.1 and WP_071312867.1 and WP_071312868.1 | -
Phosphoribosylaminoimidazole synthetase | ATP + 2-(Formamido)-N1-(5-phospho-D-ribosyl)acetamidine => ADP + 5-amino-1-(5-phospho-D-ribosyl)imidazole + H+ + Phosphate | cytosol | 6.3.3.1 | WP_071312864.1 | -